Tmem245
Organism: Mus musculus (translated from human by orthology)
Evidence: text mining, prediction, high-throughput screens or automatic expansion of pathway diagrams; not curated as such by hand
Identifier: D3YWD3

Text-mined or predicted regulation:
1. Cdk1 (Cyclin-dependent kinase 1) acts on Tmem245 [NetworKIN; PMID 17570479]
2. Mapk8 acts on Tmem245 [NetworKIN; PMID 17570479]
3. Ar (Androgen receptor) regulates transcription of Tmem245 [HTRIdb, ReMap, DoRothEA confidence D; PMID 20610535]
4. Transcription factors without a cited paper, each regulates transcription of Tmem245: Arid3a, Atf1, Atf7, Bach1, Cebpd, E2f5, Fosl1, Fosl2, Foxk2, Foxm1, Gata6, Gm28047, Hhex, Hmbox1, Jun, Junb, Jund, Meis1, Nfe2, Nfya, Nr2f2, Nr2f6, Nr3c1, Pknox1, Prdm1, Tcf7l2, Tead4, Zbtb33, Zfp384, Znf318 [ReMap, DoRothEA confidence D]; Cebpa, Ctcf, E2f4, Egr1, Esr1, Ets1, Foxa1, Foxp1, Gata2, Gata3, Spi1, Stat1, Tfap2c, Znf263 [PAZAR, DoRothEA confidence D]; Fos, Hnf4a [PAZAR, ReMap, DoRothEA confidence B]; Nfe2l1, Nfyb, Satb1 [ARACNe-GTEx, ReMap, DoRothEA confidence C]; Six5 [ENCODE-proximal]